# Ascorbate and aldarate metabolism - Mucilaginibacter gossypii
KEGG pathway mgos00053
Organism: Mucilaginibacter gossypii (Prokaryotes > Bacteria > Bacteroidota > Mucilaginibacter)
The steps and any description are KEGG's general ones. This genome's genes are matched to them by orthology.
Class: Metabolism > Carbohydrate metabolism

UDP-GlcA/GalA biosynthesis, UDP-Glc => UDP-GlcA => UDP-GalA (module M00999, complete in this genome):
1. UDP-glucose => UDP-glucuronate. UDP-glucose + H2O + 2 NAD+ <=> UDP-glucuronate + 2 NADH + 2 H+ (R00286, EC 1.1.1.22). Catalysed by UDPglucose 6-dehydrogenase: DIU38_032805.
2. UDP-glucuronate <=> UDP-D-galacturonate (R01385, EC 5.1.3.6). Catalysed by UDP-glucuronate 4-epimerase: DIU38_006490.

Ascorbate biosynthesis, animals, glucose-1P => ascorbate (module M00129, partly present):
1. D-Glucose 1-phosphate => UDP-glucose. Reaction R00289. No gene is listed for this step.
2. UDP-glucose => UDP-glucuronate. Reaction R00286 (DIU38_032805), as in step 1 of module M00999.
3. UDP-glucuronate <=> beta-D-Glucuronoside. Reaction R01383. No gene is listed for this step.
4. beta-D-Glucuronoside => D-Glucuronate. H2O + beta-D-Glucuronoside <=> D-Glucuronate + Alcohol (R01478, EC 3.2.1.31). Catalysed by beta-glucuronidase: DIU38_004280.
5. D-Glucuronate <=> L-Gulonate. L-Gulonate + NADP+ <=> D-Glucuronate + NADPH + H+ (R01481, EC 1.1.1.2). Catalysed by alcohol dehydrogenase (NADP+): DIU38_003445.
6. L-Gulonate <=> L-Gulono-1,4-lactone. L-Gulono-1,4-lactone + H2O <=> L-Gulonate (R02933, EC 3.1.1.17). Catalysed by gluconolactonase: DIU38_007540.
7. L-Gulono-1,4-lactone => Ascorbate. Reaction R03184 then R00647 or R10053. No gene is listed for this step.

Further reactions:
- Ascorbate => L-Ascorbate 6-phosphate. Protein N(pi)-phospho-L-histidine + Ascorbate <=> Protein histidine + L-Ascorbate 6-phosphate (R07671, EC 2.7.1.194). Catalysed by ascorbate PTS system EIIA or EIIAB component: DIU38_021970.
- L-Ribulose 5-phosphate <=> D-Xylulose 5-phosphate (R05850, EC 5.1.3.4). Catalysed by L-ribulose-5-phosphate 4-epimerase: DIU38_032705.
- myo-Inositol => D-Glucuronate. myo-Inositol + Oxygen <=> D-Glucuronate + H2O (R01184, EC 1.13.99.1). Catalysed by inositol oxygenase: DIU38_001560.
- L-Galactose => L-Galactono-1,4-lactone. L-Galactose + NAD+ <=> L-Galactono-1,4-lactone + NADH + H+ (R07675, EC 1.1.1.122). Catalysed by D-threo-aldose 1-dehydrogenase: DIU38_002700.
- D-Glucuronolactone <=> D-Glucarate. D-Glucuronolactone + NAD+ + 2 H2O <=> D-Glucarate + NADH + H+ (R02957, EC 1.2.1.3). Catalysed by aldehyde dehydrogenase (NAD+): DIU38_027715.
- 2,5-Dioxopentanoate <=> 2-Oxoglutarate. 2,5-Dioxopentanoate + NADP+ + H2O <=> 2-Oxoglutarate + NADPH + H+ (R00264, EC 1.2.1.26, 1.2.1.3). Catalysed by aldehyde dehydrogenase (NAD+): DIU38_027715; 2,5-dioxopentanoate dehydrogenase: DIU38_017710.
- 2-Dehydro-3-deoxy-D-xylonate <=> 2,5-Dioxopentanoate. 2-Dehydro-3-deoxy-D-xylonate <=> 2,5-Dioxopentanoate + H2O (R09186, EC 4.2.1.141). Catalysed by 2-dehydro-3-deoxy-D-arabinonate dehydratase: DIU38_021550.
- L-Arabinonate <=> 2-Dehydro-3-deoxy-L-arabinonate. L-Arabinonate <=> 2-Dehydro-3-deoxy-L-arabinonate + H2O (R02522, EC 4.2.1.25). Catalysed by L-arabonate dehydrase: DIU38_008430, DIU38_024060.
- 3-Dehydro-L-gulonate <=> (4R,5S)-4,5,6-Trihydroxy-2,3-dioxohexanoate. 3-Dehydro-L-gulonate + NAD+ <=> (4R,5S)-4,5,6-Trihydroxy-2,3-dioxohexanoate + NADH + H+ (R02637, EC 1.1.1.130). Catalysed by 3-dehydro-L-gulonate 2-dehydrogenase: DIU38_032655.
- 3-Dehydro-L-gulonate <=> (4R,5S)-4,5,6-Trihydroxy-2,3-dioxohexanoate. 3-Dehydro-L-gulonate + NADP+ <=> (4R,5S)-4,5,6-Trihydroxy-2,3-dioxohexanoate + NADPH + H+ (R02639, EC 1.1.1.130). Catalysed by 3-dehydro-L-gulonate 2-dehydrogenase: DIU38_032655.

Modules complete in this genome:
- UDP-GlcA/GalA biosynthesis, UDP-Glc => UDP-GlcA => UDP-GalA (M00999)
